Organism: Xenopus tropicalis

Receptors in cell-cell communication lists:
- cdh5: listed by ConnectomeDB2025; inferred from the human pair; PMID 19413351
- iqgap3: listed by ConnectomeDB2025; inferred from the human pair; PMID 24661950
- itga2b: listed by ConnectomeDB2025; inferred from the human pair; PMID 15031111, 23551977
- itgav: listed by ConnectomeDB2025; inferred from the human pair; PMID 15031111
- itgb3: listed by ConnectomeDB2025; inferred from the human pair; PMID 15031111, 2018974, 23551977

Ligand: fgb